MapMan bin: 14 > 3 > 4 > 3 > 3 > 4
Species: Solanum tuberosum
Database: MapMan bin assignment (Mercator4 v7, UniTato)
Identifier: 14.3.4.3.3.4
Parent bin: RNA biosynthesis > RNA polymerase II-dependent transcription > transcription co-activation > SAGA histone acetyltransferase complex > SPT recruitment module

Genes assigned to this bin (1):
- Soltu.DM.07G002150
